Styrene degradation - Neobacillus oceani
KEGG pathway noce00643
Organism: Neobacillus oceani (Prokaryotes > Bacteria > Bacilli > Neobacillus)
Derived from the reference map by orthology, which does not show that the pathway is active here.
Only part of this genome's gene assignments is listed here.
Class: Metabolism > Xenobiotics biodegradation and metabolism

[Reactions]
Homogentisate => 4-Maleylacetoacetate. Homogentisate + Oxygen <=> 4-Maleylacetoacetate (R02519, EC 1.13.11.5). Catalysed by homogentisate 1,2-dioxygenase: V1499_18285.
4-Fumarylacetoacetate => Fumarate + Acetoacetate. Acetoacetate + Fumarate <=> 4-Fumarylacetoacetate + H2O (R01364, EC 3.7.1.2). Catalysed by fumarylacetoacetase: fahA (V1499_18290).
3-Vinylcatechol => 2-Hydroxy-6-oxoocta-2,4,7-trienoate. 3-Vinylcatechol + Oxygen <=> 2-Hydroxy-6-oxoocta-2,4,7-trienoate (R05404, EC 1.13.11.2). Catalysed by catechol 2,3-dioxygenase: V1499_06095.
